beta-Lactam resistance - Isosphaera pallida
KEGG pathway ipa01501
Organism: Isosphaera pallida (Prokaryotes > Bacteria > Planctomycetota > Isosphaera)
Derived from the reference map by orthology, which does not show that the pathway is active here.
Class: Human Diseases > Drug resistance: antimicrobial

[Interactions and regulation (reference wiring, genes placed by orthology)]
* beta-Lactam antibiotics indirectly activates Isop_2361 [ampG].
* beta-Lactam antibiotics activates Isop_3151 [blaR1].
* Isop_3151 [blaR1] inhibits Isop_1289 [blaI]/Isop_3150 [blaI].

[Genes]
* Isop_2361: major facilitator superfamily MFS_1 [K08218]
* Isop_3151: peptidase M56 BlaR1 [K02172]
* Isop_1289: transcriptional repressor, CopY family [K02171]
* Isop_3150: transcriptional repressor, CopY family [K02171]
